Folate biosynthesis - Glutamicibacter ectropisis
KEGG pathway gey00790
Organism: Glutamicibacter ectropisis (Prokaryotes > Bacteria > Actinomycetota > Glutamicibacter)
The steps and any description are KEGG's general ones. This genome's genes are matched to them by orthology.
Only part of this genome's gene assignments is listed here.
Class: Metabolism > Metabolism of cofactors and vitamins

[Reactions]
- GTP => Formamidopyrimidine nucleoside triphosphate. GTP + H2O <=> Formamidopyrimidine nucleoside triphosphate (R00428, EC 3.5.4.16). Catalysed by GTP cyclohydrolase IA: folE (QMQ05_00500).
- Formamidopyrimidine nucleoside triphosphate => 2,5-Diaminopyrimidine nucleoside triphosphate. Formamidopyrimidine nucleoside triphosphate + H2O <=> 2,5-Diaminopyrimidine nucleoside triphosphate + Formate (R05046, EC 3.5.4.16). Catalysed by GTP cyclohydrolase IA: folE.
- 2,5-Diaminopyrimidine nucleoside triphosphate <=> 2,5-Diamino-6-(5'-triphosphoryl-3',4'-trihydroxy-2'-oxopentyl)-amino-4-oxopyrimidine (R05048, EC 3.5.4.16). Catalysed by GTP cyclohydrolase IA: folE.
- 2,5-Diamino-6-(5'-triphosphoryl-3',4'-trihydroxy-2'-oxopentyl)-amino-4-oxopyrimidine => 7,8-Dihydroneopterin 3'-triphosphate. 7,8-Dihydroneopterin 3'-triphosphate + H2O <=> 2,5-Diamino-6-(5'-triphosphoryl-3',4'-trihydroxy-2'-oxopentyl)-amino-4-oxopyrimidine (R04639, EC 3.5.4.16). Catalysed by GTP cyclohydrolase IA: folE.
- 6-(Hydroxymethyl)-7,8-dihydropterin => Dihydropteroate. 6-(Hydroxymethyl)-7,8-dihydropterin + 4-Aminobenzoate <=> Dihydropteroate + H2O (R03066, EC 2.5.1.15). Catalysed by dihydropteroate synthase: folP (QMQ05_00505), folP (QMQ05_10375).
- 6-Hydroxymethyl-7,8-dihydropterin diphosphate => Dihydropteroate. 6-Hydroxymethyl-7,8-dihydropterin diphosphate + 4-Aminobenzoate <=> Diphosphate + Dihydropteroate (R03067, EC 2.5.1.15). Catalysed by dihydropteroate synthase: folP.
- GTP => 2,5-Diamino-6-(5-phospho-D-ribosylamino)pyrimidin-4(3H)-one. GTP + 4 H2O <=> Formate + 2,5-Diamino-6-(5-phospho-D-ribosylamino)pyrimidin-4(3H)-one + 2 Orthophosphate (R00425, EC 3.5.4.25). Catalysed by 3,4-dihydroxy 2-butanone 4-phosphate synthase / GTP cyclohydrolase II: ribB (QMQ05_09665).
- GTP => (8S)-3',8-Cyclo-7,8-dihydroguanosine 5'-triphosphate. GTP + S-Adenosyl-L-methionine + Reduced acceptor <=> (8S)-3',8-Cyclo-7,8-dihydroguanosine 5'-triphosphate + 5'-Deoxyadenosine + L-Methionine + Acceptor (R09394, EC 4.1.99.22). Catalysed by GTP 3',8-cyclase: moaA (QMQ05_02325).
- (8S)-3',8-Cyclo-7,8-dihydroguanosine 5'-triphosphate => Precursor Z. (8S)-3',8-Cyclo-7,8-dihydroguanosine 5'-triphosphate + H2O <=> Precursor Z + Diphosphate (R11372, EC 4.6.1.17). Catalysed by cyclic pyranopterin monophosphate synthase: moaC (QMQ05_02275).
- Chorismate => 4-Amino-4-deoxychorismate. Chorismate + L-Glutamine <=> 4-Amino-4-deoxychorismate + L-Glutamate (R01716, EC 2.6.1.85). Catalysed by para-aminobenzoate synthetase: pabB (QMQ05_12555).
